Conchiformibius steedae DSM 2580
================================

Carbohydrate-active enzymes of this genome, by CAZy family (locus or protein name [GenBank protein]).
Taxonomy ID: 1121352
Lineage: cellular organisms; Bacteria; Pseudomonadati; Pseudomonadota; Betaproteobacteria; Neisseriales; Neisseriaceae; Conchiformibius; Conchiformibius steedae
Glycoside Hydrolases (GH) in 8 proteins; GlycosylTransferases (GT) in 23 proteins; Polysaccharide Lyases (PL) in 1 proteins; Carbohydrate Esterases (CE) in 1 proteins; Carbohydrate-Binding Modules (CBM) in 4 proteins

GH3 (1): LNQ82_07205 (NagZ) [URD66986.1]
GH19 (1): LNQ82_02895 [URD68128.1]
GH23 (2): LNQ82_09545 [URD67408.1]; LNQ82_07185 [URD66984.1]
GH23+CBM50+CBM50+CBM50 (1): LNQ82_08890 [URD67291.1]
GH102 (1): LNQ82_02640 [URD68078.1]
GH103 (1): LNQ82_06585 (MltB) [URD66883.1]
GHnc (1): LNQ82_00225 (MltG) [URD67625.1]
GT2 (4): LNQ82_06900 [URD66942.1]; LNQ82_01505 [URD68639.1]; LNQ82_07595 [URD67054.1]; LNQ82_08320 [URD67185.1]
GT4 (4): LNQ82_08360 [URD67192.1]; LNQ82_08345 [URD67189.1]; LNQ82_08375 [URD67195.1]; LNQ82_08355 [URD67191.1]
GT8 (1): LNQ82_08185 [URD67158.1]
GT9 (3): LNQ82_06070 (WaaC) [URD66797.1]; LNQ82_01855 (WaaF) [URD67931.1]; LNQ82_08200 [URD67161.1]
GT14 (1): LNQ82_08315 (fragment) [URD67184.1]
GT28 (1): LNQ82_08840 (MurG) [URD67282.1]
GT30 (1): LNQ82_03020 (WaaA) [URD68152.1]
GT41 (1): LNQ82_09845 [URD67466.1]
GT51 (2): LNQ82_08135 (MtgA) [URD67150.1]; LNQ82_08420 [URD67203.1]
GT52 (1): LNQ82_08310 (fragment) [URD67183.1]
GT104 (1): LNQ82_03420 [URD68223.1]
GT119 (2): LNQ82_08845 (FtsW) [URD68609.1]; LNQ82_01085 (RodA) [URD67786.1]
GTnc (1): LNQ82_08295 (PseG) [URD67180.1]
PLnc (1): LNQ82_08370 [URD67194.1]
CE11 (1): LNQ82_05170 (LpxC) [URD68536.1]
CBM50 (3): LNQ82_04050 (LysM) [URD68335.1]; LNQ82_00220 [URD67624.1]; LNQ82_03915 [URD68310.1]